One subsystem of Gut microbiome atlas model msp_0559, a genome-scale metabolic model of unclassified Lachnoclostridium (metagenomic species pangenome msp_0559): 4 reactions.
The model file names no subsystems; reactions are grouped by the subsystem or pathway that their identifiers have in BiGG, VMH, KEGG or MetaCyc, so a group may be only a fragment of its pathway.

reaction | equation | compartment | EC | gene rule | PMID
D-Glucarate hydro-lyase | D-Glucarate => H2O + 5-Dehydro-4-deoxy-D-glucarate | cytosol | 4.2.1.40 | - | -
D-galactarate hydro-lyase | D-Mucic acid => H2O + 5-Dehydro-4-deoxy-D-glucarate | cytosol | 4.2.1.42 | - | -
rxn07489 | H2O + L-Galactose 1-phosphate => Phosphate + H+ + L-Galactose | cytosol | 3.1.3.- | - | -
D-glucarate hydro-lyase | D-Glucarate => H2O + 2-Dehydro-3-deoxy-D-glucarate | cytosol | 4.2.1.40 | - | -

Subsystem: Ascorbate and aldarate metabolism